FoF1-type ATP synthase in Baumannia cicadellinicola Hc Homalodisca coagulata

Genome GCF_000013185.1 (Gammaproteobacteria); 7 of 12 orthologous groups present.

- AtpA, FoF1-type ATP synthase, alpha subunit (COG0056; EC 7.1.2.2): BCI_RS00705 (WP_011520345.1, 513 aa)
- AtpD, FoF1-type ATP synthase, beta subunit (COG0055; EC 7.1.2.2): BCI_RS00695 (WP_011520343.1, 457 aa)
- AtpG, FoF1-type ATP synthase, gamma subunit (COG0224; EC 7.1.2.2): BCI_RS00700 (WP_011520344.1, 287 aa)
- AtpH, FoF1-type ATP synthase, delta subunit (COG0712; EC 7.1.2.2): BCI_RS00710 (WP_011520346.1, 177 aa)
- AtpC, FoF1-type ATP synthase, epsilon subunit (COG0355; EC 7.1.2.2): BCI_RS00690 (WP_011520342.1, 140 aa)
- AtpB, FoF1-type ATP synthase, membrane subunit a (COG0356; EC 7.1.2.2): BCI_RS00725 (WP_011520349.1, 273 aa)
- AtpF, FoF1-type ATP synthase, membrane subunit b or b' (COG0711; EC 7.1.2.2): BCI_RS00715 (WP_011520347.1, 156 aa)
Not found in this genome: AtpE (COG0636), AtpI (COG3312), AtpZ (COG5336), Atp1 (COG5756), AtpR (COG5757)
